Organism: Arabidopsis thaliana
Source: MapMan bin assignment (Mercator4 X4, Ensembl Plants 39)

Genes assigned to this bin (1):
- AT3G57220 (Glycosyl transferase family 4 protein)

MapMan bin: Protein modification > N-linked glycosylation > dolichol-phosphate-linked oligosaccharide precursor assembly > ALG7 UDP-N-acetylglucosamine-phosphate transferase
Identifier: 18.1.4.1
Parent bin: Protein modification > N-linked glycosylation > dolichol-phosphate-linked oligosaccharide precursor assembly
